Glycine cleavage in Solidesulfovibrio magneticus RS-1

Genome GCF_000010665.1 (Thermodesulfobacteriota); 5 of 5 orthologous groups present.

- GcvP1, Glycine cleavage system protein P (pyridoxal-binding), N-terminal domain (COG0403; EC 1.4.4.2): DMR_RS15225 (WP_015861821.1, 443 aa)
  N(6)-[(R)-lipoyl]-L-lysyl-[glycine-cleavage complex H protein] + glycine + H(+) = N(6)-[(R)-S(8)-aminomethyldihydrolipoyl]-L-lysyl-[glycine-cleavage complex H protein] + CO2
- GcvP2, Glycine cleavage system protein P (pyridoxal-binding), C-terminal domain (COG1003; EC 1.4.4.2): DMR_RS15230 (WP_043600823.1, 482 aa)
  N(6)-[(R)-lipoyl]-L-lysyl-[glycine-cleavage complex H protein] + glycine + H(+) = N(6)-[(R)-S(8)-aminomethyldihydrolipoyl]-L-lysyl-[glycine-cleavage complex H protein] + CO2
- GcvT, Glycine cleavage system protein T (aminomethyltransferase) (COG0404; EC 2.1.2.10): DMR_RS08590 (WP_015860514.1, 362 aa)
  N(6)-[(R)-S(8)-aminomethyldihydrolipoyl]-L-lysyl-[protein] + (6S)-5,6,7,8-tetrahydrofolate = N(6)-[(R)-dihydrolipoyl]-L-lysyl-[protein] + (6R)-5,10-methylene-5,6,7,8-tetrahydrofolate + NH4(+)
- GcvH, Glycine cleavage system protein H (lipoate-binding) (COG0509): DMR_RS15220 (WP_015861820.1, 124 aa)
- Lpd, Dihydrolipoyl dehydrogenase (COG1249; EC 1.8.1.4): DMR_RS15235 (WP_015861823.1, 455 aa), DMR_RS16540 (WP_015862133.1, 480 aa), DMR_RS16550 (WP_015862135.1, 444 aa)
  N(6)-[(R)-dihydrolipoyl]-L-lysyl-[protein] + NAD(+) = N(6)-[(R)-lipoyl]-L-lysyl-[protein] + NADH + H(+)
